A KEGG organism pathway
Organism: Xanthomonas albilineans (Prokaryotes > Bacteria > other Gammaproteobacteria > Xanthomonas)
Derived from the reference map by orthology, which does not show that the pathway is active here.

[Reaction sequence 1 (genes listed for only part of it)]
1) L-Tryptophan => L-Formylkynurenine. L-Tryptophan + Oxygen <=> L-Formylkynurenine (R00678, EC 1.13.11.11). Catalysed by tryptophan 2,3-dioxygenase: XALC_2742.
2) L-Formylkynurenine => L-Kynurenine. Reaction R01959. No gene is listed for this step.
3) L-Kynurenine => 3-Hydroxy-L-kynurenine. L-Kynurenine + Oxygen + NADPH + H+ <=> 3-Hydroxy-L-kynurenine + NADP+ + H2O (R01960, EC 1.14.13.9). Catalysed by kynurenine 3-monooxygenase: XALC_1755.
4) 3-Hydroxy-L-kynurenine => 3-Hydroxyanthranilate. 3-Hydroxy-L-kynurenine + H2O <=> 3-Hydroxyanthranilate + L-Alanine (R02668, EC 3.7.1.3). Catalysed by kynureninase: XALC_1754.
5) 3-Hydroxyanthranilate => 2-Amino-3-carboxymuconate semialdehyde. 3-Hydroxyanthranilate + Oxygen <=> 2-Amino-3-carboxymuconate semialdehyde (R02665, EC 1.13.11.6). Catalysed by 3-hydroxyanthranilate 3,4-dioxygenase: XALC_1752.
6) 2-Amino-3-carboxymuconate semialdehyde => 2-Aminomuconate semialdehyde. Reaction R04323. No gene is listed for this step.
7) 2-Aminomuconate semialdehyde => 2-Aminomuconate. Reaction R03889. No gene is listed for this step.

[Further reactions]
3-Hydroxyanthranilate => Cinnavalininate. 2 3-Hydroxyanthranilate + 4 Oxygen <=> Cinnavalininate + 2 Superoxide + 2 Hydrogen peroxide + 2 H+ (R02670, EC 1.11.1.21, 1.11.1.6). Catalysed by catalase: catB (XALC_2991), XALC_0265; catalase-peroxidase: katG (XALC_0959).
L-Formylkynurenine => Formylanthranilate. L-Formylkynurenine + H2O <=> Formylanthranilate + L-Alanine (R03936, EC 3.7.1.3). Catalysed by kynureninase: XALC_1754.
L-Kynurenine => Anthranilate. L-Kynurenine + H2O <=> Anthranilate + L-Alanine (R00987, EC 3.7.1.3). Catalysed by kynureninase: XALC_1754.
2-Oxoadipate => Glutaryl-CoA. 2-Oxoadipate + CoA + NAD+ <=> Glutaryl-CoA + CO2 + NADH + H+ (R01933, EC 1.2.1.-). Catalysed by dihydrolipoyl dehydrogenase: lpd (XALC_1670), lpdA (XALC_2914); 2-oxoglutarate dehydrogenase E2 component (dihydrolipoamide succinyltransferase): sucB (XALC_1669).
Crotonoyl-CoA => (S)-3-Hydroxybutanoyl-CoA. (S)-3-Hydroxybutanoyl-CoA <=> Crotonoyl-CoA + H2O (R03026, EC 4.2.1.17). Catalysed by 3-hydroxyacyl-CoA dehydrogenase / enoyl-CoA hydratase / 3-hydroxybutyryl-CoA epimerase: fadJ (XALC_2548).
(S)-3-Hydroxybutanoyl-CoA => Acetoacetyl-CoA. (S)-3-Hydroxybutanoyl-CoA + NAD+ <=> Acetoacetyl-CoA + NADH + H+ (R01975, EC 1.1.1.35). Catalysed by 3-hydroxyacyl-CoA dehydrogenase / enoyl-CoA hydratase / 3-hydroxybutyryl-CoA epimerase: fadJ.
Acetoacetyl-CoA => Acetyl-CoA. 2 Acetyl-CoA <=> CoA + Acetoacetyl-CoA (R00238, EC 2.3.1.9). Catalysed by acetyl-CoA C-acetyltransferase: XALC_3086, atoB (XALC_2525).

[Compounds on the reference map, across all species]
Acetyl-CoA; L-Tryptophan; Anthranilate; 2-Oxoadipate; L-Kynurenine; Indolepyruvate; Acetoacetyl-CoA; Tryptamine; Indole; Glutaryl-CoA; 3-Hydroxyanthranilate; Indole-3-acetaldehyde; 5-Hydroxy-L-tryptophan; Serotonin; Crotonoyl-CoA; Indole-3-acetate; Indole-3-ethanol; N-Acetylserotonin; 7,8-Dihydroxykynurenate; (S)-3-Hydroxybutanoyl-CoA; 7,8-Dihydro-7,8-dihydroxykynurenate; 4-(2-Aminophenyl)-2,4-dioxobutanoate; Melatonin; 4-Hydroxy-2-quinolinecarboxylic acid; 2-Aminophenol; 2-Aminophenoxazin-3-one; N-Acetylisatin; 2-Aminomuconate; N-Acetylindoxyl; Xanthurenic acid; (Indol-3-yl)acetamide; L-Formylkynurenine; 2,3-Dihydroxyindole; Indole-3-acetaldehyde oxime; 3-Indoleacetonitrile; 3-Hydroxy-L-kynurenine; (Indol-3-yl)glycolaldehyde; gamma-Oxalocrotonate; 2-Formylaminobenzaldehyde; Quinolinate; 2-Aminomuconate semialdehyde; 2-Amino-3-carboxymuconate semialdehyde; 5-Hydroxyindoleacetaldehyde; 5-Hydroxyindoleacetate; 3-Hydroxykynurenamine; 4,8-Dihydroxyquinoline; 5-Hydroxykynurenamine; 4,6-Dihydroxyquinoline; Cinnavalininate; 5-(3'-Carboxy-3'-oxopropenyl)-4,6-dihydroxypicolinate; Formyl-N-acetyl-5-methoxykynurenamine; 6-Hydroxymelatonin; 3-Methylindolepyruvate; 4-(2-Amino-3-hydroxyphenyl)-2,4-dioxobutanoate; 5-Hydroxyindolepyruvate; Formyl-5-hydroxykynurenamine; 5-Hydroxy-N-formylkynurenine; 5-Hydroxykynurenine; 4-(2-Amino-5-hydroxyphenyl)-2,4-dioxobutanoate; Formylanthranilate; 5-(2'-Formylethyl)-4,6-dihydroxypicolinate; 5-(2'-Carboxyethyl)-4,6-dihydroxypicolinate; 5-(3'-Carboxy-3'-oxopropyl)-4,6-dihydroxypicolinate; Indoxyl; 5-Methoxytryptamine; 5-Methoxyindoleacetate; 6-Hydroxykynurenate; 8-Methoxykynurenate; 3-Methoxyanthranilate; 5-Hydroxyindoleacetylglycine; 3-Methyldioxyindole; 2-Formaminobenzoylacetate; Glucobrassicin; N-Methylserotonin; N-Methyltryptamine; Skatole; Picolinic acid; Indolylmethylthiohydroximate; Indolylmethyl-desulfoglucosinolate; S-(Indolylmethylthiohydroximoyl)-L-cysteine; N-Hydroxyl-tryptamine; (R)-(Indol-3-yl)lactate; 2-Oxoindole-3-acetate

The pathway described above: Tryptophan metabolism - Xanthomonas albilineans
KEGG pathway xal00380
Class: Metabolism > Amino acid metabolism

[Related pathways]
Glycolysis / Gluconeogenesis; Benzoate degradation; Phenylalanine, tyrosine and tryptophan biosynthesis; Aminobenzoate degradation; Nicotinate and nicotinamide metabolism
